Phosphatidylglycerol biosynthesis in Rickettsiella grylli

Class: Phospholipid metabolism. Proteins placed by automatic annotation (unreviewed entries).

Sub-pathway: phosphatidylglycerol from CDP-diacylglycerol
Step 2 of 2: phosphatidylglycerophosphatase (EC 3.1.3.27). Genes: pgpA (RICGR_0389, A8PLC9)
  a 1,2-diacyl-sn-glycero-3-phospho-(1'-sn-glycero-3'-phosphate) + H2O = a 1,2-diacyl-sn-glycero-3-phospho-(1'-sn-glycerol) + phosphate [RHEA:33751]
